Organism: Anaerococcus porci. Proteins placed by automatic annotation (unreviewed entries).

Sub-pathway: D-glyceraldehyde 3-phosphate and beta-D-fructose 6-phosphate from D-ribose 5-phosphate and D-xylulose 5-phosphate (non-oxidative stage)
Step 2 of 3: transaldolase (EC 2.2.1.2). Genes: fsa (FYJ26_04855, A0A6N7VE97), fsa (FYJ26_05365, A0A6N7VVI9)
  D-sedoheptulose 7-phosphate + D-glyceraldehyde 3-phosphate = D-erythrose 4-phosphate + beta-D-fructose 6-phosphate [RHEA:17053]

Pathway: pentose phosphate pathway (carbohydrate degradation) in Anaerococcus porci.
